One subsystem of EMBL GEMs Anaplasma marginale str Florida, a genome-scale metabolic model of Anaplasma marginale str Florida: 9 reactions and 8 genes.
The model file names no subsystems; reactions are grouped by the subsystem or pathway that their identifiers have in BiGG, VMH, KEGG or MetaCyc, so a group may be only a fragment of its pathway.

1. Aspartate kinase, EC 2.7.2.4
   L-Aspartate + ATP <-> 4-Phospho-L-aspartate + ADP  (cytosol)
   Genes: WP_012659070.1

2. Aspartate-semialdehyde dehydrogenase, EC 1.2.1.11
   L-Aspartate 4-semialdehyde + Nicotinamide adenine dinucleotide phosphate + Phosphate <-> 4-Phospho-L-aspartate + H+ + Nicotinamide adenine dinucleotide phosphate - reduced  (cytosol)
   Genes: WP_011114656.1

3. Homoserine dehydrogenase (NADPH), EC 1.1.1.3
   L-Homoserine + Nicotinamide adenine dinucleotide phosphate <-> L-Aspartate 4-semialdehyde + H+ + Nicotinamide adenine dinucleotide phosphate - reduced  (cytosol)

4. Dihydrodipicolinate synthase
   L-Aspartate 4-semialdehyde + Pyruvate -> 2,3-Dihydrodipicolinate + H+ + 2 H2O  (cytosol)
   Genes: WP_010269726.1

5. Dihydrodipicolinate reductase (NADPH), EC 1.3.1.26
   2,3-Dihydrodipicolinate + H+ + Nicotinamide adenine dinucleotide phosphate - reduced -> Nicotinamide adenine dinucleotide phosphate + 2,3,4,5-Tetrahydrodipicolinate  (cytosol)
   Genes: WP_010267992.1

6. Tetrahydrodipicolinate succinylase, EC 2.3.1.117
   H2O + Succinyl-CoA + 2,3,4,5-Tetrahydrodipicolinate -> Coenzyme A + N-Succinyl-2-L-amino-6-oxoheptanedioate  (cytosol)
   Genes: WP_037330479.1

7. Succinyldiaminopimelate transaminase, EC 2.6.1.17
   2-Oxoglutarate + N-Succinyl-LL-2,6-diaminoheptanedioate <-> L-Glutamate + N-Succinyl-2-L-amino-6-oxoheptanedioate  (cytosol)
   Genes: WP_010267253.1

8. Succinyl-diaminopimelate desuccinylase, EC 3.5.1.18
   H2O + N-Succinyl-LL-2,6-diaminoheptanedioate -> LL-2,6-Diaminoheptanedioate + Succinate  (cytosol)
   Genes: WP_010269109.1

9. Diaminopimelate epimerase, EC 5.1.1.7
   LL-2,6-Diaminoheptanedioate <-> Meso-2,6-Diaminoheptanedioate  (cytosol)
   Genes: WP_010269033.1

Subsystem: Threonine and Lysine Metabolism